Organism: Methylobacterium nonmethylotrophicum. Proteins placed by automatic annotation (unreviewed entries).

Sub-pathway: protein N(6)-(lipoyl)lysine from octanoyl-[acyl-carrier-protein]
Step 1 of 2: lipoyl(octanoyl) transferase (EC 2.3.1.181). Genes: lipB (EU555_22685, A0A4Z0NLZ9)
  octanoyl-[ACP] + L-lysyl-[protein] = N(6)-octanoyl-L-lysyl-[protein] + holo-[ACP] + H(+) [RHEA:17665]
Step 2 of 2: lipoyl synthase (EC 2.8.1.8). Genes: lipA (EU555_17670, A0A4Z0NMY6)
  [[Fe-S] cluster scaffold protein carrying a second [4Fe-4S](2+) cluster] + N(6)-octanoyl-L-lysyl-[protein] + 2 oxidized [2Fe-2S]-[ferredoxin] + 2 S-adenosyl-L-methionine + 4 H(+) = [[Fe-S] cluster scaffold protein] + N(6)-[(R)-dihydrolipoyl]-L-lysyl-[protein] + 4 Fe(3+) + 2 hydrogen sulfide + 2 5'-deoxyadenosine + 2 L-methionine + 2 reduced [2Fe-2S]-[ferredoxin] [RHEA:16585]

Pathway: protein lipoylation via endogenous pathway (protein modification) in Methylobacterium nonmethylotrophicum.
